Organism: Eucalyptus grandis
Source: PlantRegMap
Method: promoter scan with the factor's binding motif, no further support

Genes with the motif in their promoter (429):
Eucgr.A00226, Eucgr.F01501, Eucgr.B02851, Eucgr.H03879, Eucgr.D00752, Eucgr.J02344, Eucgr.C00384, Eucgr.H01457, Eucgr.C02291, Eucgr.C00181, Eucgr.D00528, Eucgr.F02319, Eucgr.A02501, Eucgr.E02944, Eucgr.F02977, Eucgr.I00439, Eucgr.E00526, Eucgr.K01426, Eucgr.K00791, Eucgr.H02940, Eucgr.E03224, Eucgr.B02877, Eucgr.E01357, Eucgr.C00179, Eucgr.F03151,
Eucgr.J00395, Eucgr.L02840, Eucgr.A02386, Eucgr.I01788, Eucgr.K00811, Eucgr.J00390, Eucgr.B02035, Eucgr.E04313, Eucgr.E00049, Eucgr.F00342, Eucgr.H01005, Eucgr.A01570, Eucgr.G00842, Eucgr.D01783, Eucgr.E01488, Eucgr.K03004, Eucgr.C00007, Eucgr.I00553, Eucgr.B03971, Eucgr.F00743, Eucgr.E01170, Eucgr.B03418, Eucgr.C03217, Eucgr.F03814, Eucgr.A01739,
Eucgr.E02320, Eucgr.I02737, Eucgr.H01270, Eucgr.F00413, Eucgr.E01244, Eucgr.K01305, Eucgr.D01062, Eucgr.C03894, Eucgr.A01918, Eucgr.H04349, Eucgr.I01361, Eucgr.F01106, Eucgr.C03993, Eucgr.J02619, Eucgr.G01784, Eucgr.J00497, Eucgr.C03435, Eucgr.D02320, Eucgr.B00656, Eucgr.H03991, Eucgr.G00601, Eucgr.B04013, Eucgr.H02948, Eucgr.B03618, Eucgr.L01765,
Eucgr.G01905, Eucgr.F02018, Eucgr.B00278, Eucgr.L00874, Eucgr.C03423, Eucgr.L01397, Eucgr.H03763, Eucgr.K01833, Eucgr.L02570, Eucgr.F02666, Eucgr.B02904, Eucgr.G00617, Eucgr.F03256, Eucgr.K03145, Eucgr.J01969, Eucgr.J02419, Eucgr.K03218, Eucgr.G02398, Eucgr.K00844, Eucgr.J00637, Eucgr.E00977, Eucgr.I00451, Eucgr.F04473, Eucgr.B02267, Eucgr.B00276,
Eucgr.L02366, Eucgr.C03219, Eucgr.L00786, Eucgr.C01949, Eucgr.A00734, Eucgr.D02522, Eucgr.B03432, Eucgr.E03833, Eucgr.J00287, Eucgr.H01013, Eucgr.B03609, Eucgr.B01332, Eucgr.F02951, Eucgr.F01246, Eucgr.F01540, Eucgr.I00176, Eucgr.F01961, Eucgr.B03412, Eucgr.G00320, Eucgr.L00539, Eucgr.L02186, Eucgr.B03597, Eucgr.L03139, Eucgr.H00507, Eucgr.H00962,
Eucgr.F01814, Eucgr.F03342, Eucgr.C00960, Eucgr.B00516, Eucgr.B03240, Eucgr.H00010, Eucgr.E01054, Eucgr.H03165, Eucgr.K02620, Eucgr.A01703, Eucgr.A00254, Eucgr.H03560, Eucgr.A02089, Eucgr.J02098, Eucgr.D02470, Eucgr.L02991, Eucgr.F02691, Eucgr.E00581, Eucgr.H01177, Eucgr.C01178, Eucgr.H02207, Eucgr.L00991, Eucgr.G01088, Eucgr.G01415, Eucgr.I02123,
Eucgr.K00933, Eucgr.D02134, Eucgr.A00627, Eucgr.F01074, Eucgr.A01795, Eucgr.D01643, Eucgr.J00036, Eucgr.H02475, Eucgr.G01637, Eucgr.C01454, Eucgr.G00123, Eucgr.C01265, Eucgr.B03725, Eucgr.J00902, Eucgr.A01681, Eucgr.L03169, Eucgr.H04186, Eucgr.D02196, Eucgr.J00559, Eucgr.H01366, Eucgr.L00710, Eucgr.B02862, Eucgr.H02515, Eucgr.K01306, Eucgr.I01294,
Eucgr.H00973, Eucgr.L01821, Eucgr.L00803, Eucgr.I02730, Eucgr.F00553, Eucgr.I02495, Eucgr.K00911, Eucgr.B02149, Eucgr.H02420, Eucgr.D01646, Eucgr.L02564, Eucgr.E01292, Eucgr.B03445, Eucgr.E03366, Eucgr.K00693, Eucgr.B02467, Eucgr.B02870, Eucgr.I02683, Eucgr.D02649, Eucgr.F02191, Eucgr.C02727, Eucgr.K03002, Eucgr.C01939, Eucgr.I00385, Eucgr.G01768,
Eucgr.K01866, Eucgr.A00805, Eucgr.A01172, Eucgr.J01140, Eucgr.G01515, Eucgr.K00170, Eucgr.B03102, Eucgr.F03071, Eucgr.A02124, Eucgr.H04290, Eucgr.K01336, Eucgr.L00990, Eucgr.K02422, Eucgr.A01328, Eucgr.K00476, Eucgr.L00789, Eucgr.K02574, Eucgr.I02209, Eucgr.H03579, Eucgr.K03302, Eucgr.G00552, Eucgr.D01174, Eucgr.G02627, Eucgr.H00868, Eucgr.K00080,
Eucgr.D01614, Eucgr.G00806, Eucgr.H04068, Eucgr.A01218, Eucgr.F02046, Eucgr.L01993, Eucgr.I00623, Eucgr.B00279, Eucgr.G00596, Eucgr.F04086, Eucgr.H03308, Eucgr.G03272, Eucgr.G02663, Eucgr.J02410, Eucgr.K01946, Eucgr.G00005, Eucgr.I01537, Eucgr.I02299, Eucgr.B01530, Eucgr.G00690, Eucgr.E00594, Eucgr.I02300, Eucgr.L00354, Eucgr.C00633, Eucgr.A00110,
Eucgr.A01513, Eucgr.D02345, Eucgr.A01082, Eucgr.J01076, Eucgr.C00332, Eucgr.B02881, Eucgr.H02155, Eucgr.G00152, Eucgr.D00191, Eucgr.H00859, Eucgr.L01356, Eucgr.E03548, Eucgr.G00775, Eucgr.J02718, Eucgr.E00065, Eucgr.B03998, Eucgr.H02436, Eucgr.I02080, Eucgr.G01689, Eucgr.I01902, Eucgr.E03501, Eucgr.J03058, Eucgr.L03252, Eucgr.B02899, Eucgr.K02630,
Eucgr.H01922, Eucgr.E00048, Eucgr.L00994, Eucgr.J02414, Eucgr.A00491, Eucgr.G00695, Eucgr.G00147, Eucgr.K03006, Eucgr.B02229, Eucgr.D01779, Eucgr.F00028, Eucgr.C00654, Eucgr.A00890, Eucgr.H03996, Eucgr.H04728, Eucgr.H00872, Eucgr.C01525, Eucgr.I00232, Eucgr.G00787, Eucgr.K03098, Eucgr.L02311, Eucgr.B01498, Eucgr.F03024, Eucgr.L02529, Eucgr.J02412,
Eucgr.F00399, Eucgr.J02230, Eucgr.L02714, Eucgr.G00538, Eucgr.F00157, Eucgr.F04072, Eucgr.K00169, Eucgr.J00203, Eucgr.D00234, Eucgr.A00301, Eucgr.C00759, Eucgr.D00386, Eucgr.B03293, Eucgr.B01501, Eucgr.L02099, Eucgr.H00510, Eucgr.G00800, Eucgr.J02524, Eucgr.L02838, Eucgr.K02419, Eucgr.F03572, Eucgr.A01902, Eucgr.A02499, Eucgr.G00081, Eucgr.A02921,
Eucgr.F00745, Eucgr.G02447, Eucgr.D02068, Eucgr.I01736, Eucgr.H00559, Eucgr.A01954, Eucgr.F01248, Eucgr.F02758, Eucgr.H04081, Eucgr.A01429, Eucgr.H04335, Eucgr.F00343, Eucgr.H04964, Eucgr.H04187, Eucgr.C00460, Eucgr.C02126, Eucgr.B01578, Eucgr.K00399, Eucgr.H00506, Eucgr.C00158, Eucgr.K02424, Eucgr.L01922, Eucgr.K03333, Eucgr.L00670, Eucgr.J00641,
Eucgr.A01212, Eucgr.D00525, Eucgr.K00917, Eucgr.I01030, Eucgr.C02095, Eucgr.D00615, Eucgr.A01880, Eucgr.H00043, Eucgr.J02449, Eucgr.H01537, Eucgr.J02225, Eucgr.A02014, Eucgr.I00364, Eucgr.E00938, Eucgr.J00038, Eucgr.C02957, Eucgr.I01045, Eucgr.G03072, Eucgr.H02148, Eucgr.D00664, Eucgr.J02534, Eucgr.K01624, Eucgr.E00528, Eucgr.E00500, Eucgr.G02160,
Eucgr.I00386, Eucgr.H00671, Eucgr.G01342, Eucgr.K01980, Eucgr.D02016, Eucgr.K01581, Eucgr.J01071, Eucgr.F01502, Eucgr.F00002, Eucgr.B02211, Eucgr.A00152, Eucgr.D00607, Eucgr.J02515, Eucgr.J02883, Eucgr.G00599, Eucgr.K01557, Eucgr.C01148, Eucgr.F02655, Eucgr.J00007, Eucgr.G01423, Eucgr.I02734, Eucgr.G02320, Eucgr.H01605, Eucgr.C00997, Eucgr.E03232,
Eucgr.C00455, Eucgr.J02094, Eucgr.K00335, Eucgr.C04025, Eucgr.D01360, Eucgr.D02067, Eucgr.C04183, Eucgr.E00996, Eucgr.H02977, Eucgr.F01373, Eucgr.I01536, Eucgr.I02395, Eucgr.J00075, Eucgr.C01003, Eucgr.B03204, Eucgr.D01641, Eucgr.A01090, Eucgr.F03787, Eucgr.K00932, Eucgr.H02520, Eucgr.G00950, Eucgr.A02611, Eucgr.J00080, Eucgr.H04080, Eucgr.L00633,
Eucgr.H01604, Eucgr.J01091, Eucgr.H00548, Eucgr.B02176

Regulon: Eucgr.A02824 targets
